MapMan bin: External stimuli response > light > UV-A/blue light > phototropin-mediated photoperception
Species: Punica granatum
Database: MapMan bin assignment (PLAZA 5.0)
Identifier: 26.1.2.2
Parent bin: External stimuli response > light > UV-A/blue light
Child terms with annotated genes: External stimuli response > light > UV-A/blue light > phototropin-mediated photoperception > phototropin photoreceptor (2); External stimuli response > light > UV-A/blue light > phototropin-mediated photoperception > regulator kinase (BLUS) (1); External stimuli response > light > UV-A/blue light > phototropin-mediated photoperception > phototropin signalling factor (PKS) (6); External stimuli response > light > UV-A/blue light > phototropin-mediated photoperception > phototropin signalling factor (RPT2) (2)

External stimuli response > light > UV-A/blue light > phototropin-mediated photoperception > phototropin photoreceptor (2):
PGR119G2541 PGR142G1683

External stimuli response > light > UV-A/blue light > phototropin-mediated photoperception > regulator kinase (BLUS) (1):
- PGR004G0330

External stimuli response > light > UV-A/blue light > phototropin-mediated photoperception > phototropin signalling factor (PKS) (6):
- PGR042G3351
- PGR142G0432
- PGR044G2349
- PGR042G3883
- PGR142G0684
- PGR119G1217

External stimuli response > light > UV-A/blue light > phototropin-mediated photoperception > phototropin signalling factor (RPT2) (2):
PGR102G0890 PGR119G0804
